MapMan bin: Protein modification > targeting peptide maturation > endomembrane system > site-1 protease (S1P)
Species: Sequoiadendron giganteum
Database: MapMan bin assignment (PLAZA 5.0)
Identifier: 18.11.1.2
Parent bin: Protein modification > targeting peptide maturation > endomembrane system

Genes assigned to this bin (2):
- SEGI_28317
- SEGI_41546
